One subsystem of KBase model GCF_001262075.1, a genome-scale metabolic model of Ottowia sp. oral taxon 894: 11 reactions and 6 genes.
The model file names no subsystems; reactions are grouped by the subsystem or pathway that their identifiers have in BiGG, VMH, KEGG or MetaCyc, so a group may be only a fragment of its pathway.

1. Nicotinamide ribonucleotide phosphohydrolase, EC 3.1.3.5
   H2O + Nicotinamide ribonucleotide → Phosphate + N-Ribosylnicotinamide  (cytosol)
   Genes: ADJ79_RS05455

2. Nicotinamide amidohydrolase, EC 3.5.1.19, 3.5.1.4
   H2O + Nicotinamide → NH3 + Niacin  (cytosol)
   Genes: ADJ79_RS12530

3. Nicotinate D-ribonucleotide:diphosphate phosphoribosyltransferase, EC 2.4.2.11
   PPi + Nicotinate ribonucleotide ⇌ PRPP + Niacin  (cytosol)
   Genes: ADJ79_RS00450

4. Nicotinate-nucleotide:pyrophosphate phosphoribosyltransferase (carboxylating), EC 2.4.2.19
   H+ + PRPP + Quinolinate → CO2 + PPi + Nicotinate ribonucleotide  (cytosol)

5. Nicotinate D-ribonucleotide phosphohydrolase, EC 3.1.3.5
   H2O + Nicotinate ribonucleotide → Phosphate + Nicotinate D-ribonucleoside  (cytosol)
   Genes: ADJ79_RS05455

6. ATP:nicotinamide-nucleotide adenylyltransferase, EC 2.7.7.1, 2.7.7.18
   ATP + Nicotinate ribonucleotide ⇌ PPi + Deamido-NAD  (cytosol)
   Genes: ADJ79_RS03870

7. Deamido-NAD+:L-glutamine amido-ligase (AMP-forming), EC 6.3.5.1
   H2O + ATP + L-Glutamine + Deamido-NAD → NAD + PPi + AMP + L-Glutamate + 2 H+  (cytosol)
   Genes: ADJ79_RS11445

8. deamido-NAD+:ammonia ligase (AMP-forming), EC 6.3.1.5, 6.3.5.1
   ATP + NH3 + Deamido-NAD → NAD + PPi + AMP + 2 H+  (cytosol)
   Genes: ADJ79_RS11445

9. ATP:NAD+ 2'-phosphotransferase, EC 2.7.1.23
   ATP + NAD ⇌ NADP + ADP + H+  (cytosol)
   Genes: ADJ79_RS02620

10. L-aspartate:NAD+ oxidoreductase (deaminating), EC 1.4.1.21
   NAD + L-Aspartate → NADH + 2 H+ + Iminoaspartate  (cytosol)

11. glycerone phosphate:iminosuccinate alkyltransferase (cyclizing), EC 2.5.1.72
   Glycerone-phosphate + Iminoaspartate → 2 H2O + Phosphate + Quinolinate  (cytosol)

Genes: ADJ79_RS05455, ADJ79_RS11445, ADJ79_RS12530, ADJ79_RS03870, ADJ79_RS00450, ADJ79_RS02620

Subsystem: Nicotinate and nicotinamide metabolism